Acetoin degradation in Streptomyces cinnamoneus

Class: Ketone degradation. Proteins placed by automatic annotation (unreviewed entries).

Other members. Genes: BLA24_04125 (A0A2G1XP50)
